Primary immunodeficiency - Nyctereutes procyonoides (raccoon dog)
KEGG pathway npo05340
Organism: Nyctereutes procyonoides (raccoon dog) (Eukaryotes > Animals > Mammals > Carnivora)
Projected from a reference pathway through KEGG orthologs, so not all of it need apply to this organism.
Class: Human Diseases > Immune disease

Genes:
ADA (129494094): adenosine deaminase isoform X1 [K01488; EC 3.5.4.4]
CD40 (129521609): tumor necrosis factor receptor superfamily member 5 isoform X1 [K03160]
CD40LG (129518821): CD40 ligand [K03161]
UNG (129507646): uracil-DNA glycosylase [K03648; EC 3.2.2.27]
IL2RG (129518467): cytokine receptor common subunit gamma isoform X1 [K05070]
IL7R (129509638): interleukin-7 receptor subunit alpha [K05072]
TNFRSF13B (129496888): tumor necrosis factor receptor superfamily member 13B [K05150]
TNFRSF13C (129512021): tumor necrosis factor receptor superfamily member 13C [K05151]
TAP1 (129513013): antigen peptide transporter 1 [K05653; EC 7.4.2.14]
TAP2 (129512879): antigen peptide transporter 2 [K05654; EC 7.4.2.14]
LCK (129513760): tyrosine-protein kinase Lck [K05856; EC 2.7.10.2]
129497002: T-cell surface glycoprotein CD3 delta chain [K06450]
129497000: T-cell surface glycoprotein CD3 epsilon chain isoform X1 [K06451]
CD4 (129503501): T-cell surface glycoprotein CD4 [K06454]
CD8A (129510743): T-cell surface glycoprotein CD8 alpha chain [K06458]
CD8B (129511011): T-cell surface glycoprotein CD8 beta chain [K06459]
CD19 (129519054): B-lymphocyte antigen CD19 [K06465]
PTPRC (129506038): receptor-type tyrosine-protein phosphatase C isoform X1 [K06478; EC 3.1.3.48]
CD79A (129500559): B-cell antigen receptor complex-associated protein alpha chain [K06506]
ICOS (129522883): inducible T-cell costimulator isoform X1 [K06713]
IKBKG (129517602): NF-kappa-B essential modulator isoform X1 [K07210]
129511715: tyrosine-protein kinase ZAP-70 [K07360; EC 2.7.10.2]
BTK (129518807): tyrosine-protein kinase BTK isoform X1 [K07370; EC 2.7.10.2]
BLNK (129493849): B-cell linker protein isoform X1 [K07371]
CIITA (129520130): MHC class II transactivator isoform X1 [K08060; EC 2.7.11.1]
RFX5 (129501286): regulatory factor X 5 [K08061]
RFXANK (129522021): regulatory factor X-associated ankyrin-containing protein [K08062]
RFXAP (129504517): regulatory factor X-associated protein [K08063]
AIRE (129502070): autoimmune regulator [K10603]
RAG1 (129494043): V(D)J recombination-activating protein 1 [K10628; EC 2.3.2.27]
DCLRE1C (129514027): protein artemis isoform X1 [K10887; EC 3.1.-.-]
RAG2 (129494441): recombination-activating protein 2 [K10988]
AICDA (129517094): activation-induced cytidine deaminase [K10989; EC 3.5.4.38]
JAK3 (129521365): tyrosine-protein kinase JAK3 isoform X1 [K11218; EC 2.7.10.2]
ORAI1 (129508071): calcium release-activated calcium channel protein 1 [K16056]
